Sphingolipid metabolism - Enterobacter pasteurii
KEGG pathway ept00600
Organism: Enterobacter pasteurii (Prokaryotes > Bacteria > Enterobacteria > Enterobacter)
The steps and any description are KEGG's general ones. This genome's genes are matched to them by orthology.
Class: Metabolism > Lipid metabolism

## Reactions
Digalactosylceramide => Galactosylceramide. Digalactosylceramide + H2O <=> Galactosylceramide + D-Galactose (R04019, EC 3.2.1.22). Catalysed by alpha-galactosidase: HWQ17_13765.
Lactosylceramide => Glucosylceramide. Lactosylceramide + H2O <=> Glucosylceramide + D-Galactose (R03355, EC 3.2.1.23). Catalysed by beta-galactosidase: HWQ17_07470.
Gangliotriaosylceramide-II3 sulfate => Lactosylceramide sulfate. Gangliotriaosylceramide-II3 sulfate + H2O <=> Lactosylceramide sulfate + N-Acetyl-D-galactosamine (R12963, EC 3.2.1.52). Catalysed by hexosaminidase: HWQ17_10010.
Globoside => alpha-D-Galactosyl-(1->4)-beta-D-galactosyl-(1->4)-beta-D-glucosyl-(1<->1)-ceramide. alpha-D-Galactosyl-(1->4)-beta-D-galactosyl-(1->4)-beta-D-glucosyl-(1<->1)-ceramide + N-Acetyl-D-galactosamine <=> Globoside + H2O (R04184, EC 3.2.1.52). Catalysed by hexosaminidase: HWQ17_10010.
alpha-D-Galactosyl-(1->4)-beta-D-galactosyl-(1->4)-beta-D-glucosyl-(1<->1)-ceramide => Lactosylceramide. alpha-D-Galactosyl-(1->4)-beta-D-galactosyl-(1->4)-beta-D-glucosyl-(1<->1)-ceramide + H2O <=> D-Galactose + Lactosylceramide (R03618, EC 3.2.1.22). Catalysed by alpha-galactosidase: HWQ17_13765.
N-Acetyl-D-galactosaminyl-(N-acetylneuraminyl)-D-galactosyl-D-glucosylceramide => GM3. N-Acetyl-D-galactosaminyl-(N-acetylneuraminyl)-D-galactosyl-D-glucosylceramide + H2O <=> GM3 + N-Acetyl-D-galactosamine (R04586, EC 3.2.1.52). Catalysed by hexosaminidase: HWQ17_10010.
GA2 => Lactosylceramide. GA2 + H2O <=> Lactosylceramide + N-Acetyl-D-galactosamine (R03492, EC 3.2.1.52). Catalysed by hexosaminidase: HWQ17_10010.
